N-acetylmuramate degradation in Pantoea wallisii

Class: Amino-sugar metabolism. Proteins placed by automatic annotation (unreviewed entries).

Member: N-acetylmuramic acid 6-phosphate etherase (EC 4.2.1.126). Genes: murQ (HA48_00540, A0A1X1DF34)
  N-acetyl-D-muramate 6-phosphate + H2O = N-acetyl-D-glucosamine 6-phosphate + (R)-lactate [RHEA:26410]
